Organism: Homo sapiens

Components:
1. C6orf132 (Uncharacterized protein C6orf132, UniProt Q5T0Z8)
2. BAIAP2 (BAR/IMD domain-containing adapter protein 2, UniProt Q9UQB8)

hu.MAP: huMAP3_04246.1
Evidence: machine learning method evidence used in automatic assertion (ECO:0008004)

Complex: Predicted complex BAIAP2-C6orf132
Complex Portal accession: CPX-22708